Thiamine metabolism in Parabacteroides distasonis ERR1022415
Subsystem of AGORA2 Parabacteroides distasonis ERR1022415, a genome-scale metabolic model of Parabacteroides distasonis ERR1022415, version 2.01. It holds 8 reactions and 6 genes.
Reactions are grouped by the subsystem they have in other AGORA2 strains.

1. 4-amino-5-hydroxymethyl-2-methylpyrimidine synthetase
   5-amino-1-(5-phospho-D-ribosyl)imidazole + H2O => 4-Amino-5-hydroxymethyl-2-methylpyrimidine + glycolaldehyde + 0.5 O2 + phosphate  (cytoplasm)
   Genes: ERR1022415.contigs.RAST.CDS.719
   MetaNetX MNXR80464

2. hydroxymethylpyrimidine kinase (ATP), EC 2.7.1.49
   4-Amino-5-hydroxymethyl-2-methylpyrimidine + ATP => 4-Amino-2-methyl-5-phosphomethylpyrimidine + ADP + H+  (cytoplasm)
   Genes: ERR1022415.contigs.RAST.CDS.722
   MetaNetX MNXR2985

3. phosphomethylpyrimidine kinase, EC 2.7.4.7
   4-Amino-2-methyl-5-phosphomethylpyrimidine + ATP => 2-Methyl-4-amino-5-hydroxymethylpyrimidine diphosphate + ADP  (cytoplasm)
   Genes: ERR1022415.contigs.RAST.CDS.722
   MetaNetX MNXR69768

4. thiamine-phosphate diphosphorylase, EC 2.5.1.3
   2-Methyl-4-amino-5-hydroxymethylpyrimidine diphosphate + 4-Methyl-5-(2-phosphoethyl)-thiazole + H+ => Diphosphate + Thiamin monophosphate  (cytoplasm)
   Genes: ERR1022415.contigs.RAST.CDS.721 or ERR1022415.contigs.RAST.CDS.720
   MetaNetX MNXR55960

5. thiamine-phosphate kinase, EC 2.7.4.16
   ATP + Thiamin monophosphate => ADP + Thiamine diphosphate  (cytoplasm)
   Genes: ERR1022415.contigs.RAST.CDS.1271

6. 4-amino-2-methyl-5-phosphomethylpyrimidine synthetase
   5-amino-1-(5-phospho-D-ribosyl)imidazole + H2O + NAD+ => 4-Amino-2-methyl-5-phosphomethylpyrimidine + 2 Formate + 3 H+ + NADH  (cytoplasm)
   MetaNetX MNXR68362

7. thiazole phosphate synthesis
   ATP + L-cysteine + 1-deoxy-D-xylulose 5-phosphate + L-tyrosine => 4-Hydroxy-benzyl alcohol + 4-Methyl-5-(2-phosphoethyl)-thiazole + L-alanine + AMP + CO2 + H2O + H+ + Diphosphate  (cytoplasm)
   MetaNetX MNXR69971

8. Thiamin Pyrophosphokinase (Ec 2.7.6.2)
   ATP + Thiamin => AMP + H+ + Thiamine diphosphate  (cytoplasm)
   Genes: ERR1022415.contigs.RAST.CDS.4259
   KEGG R00619; MetaNetX MNXR104886

Genes: ERR1022415.contigs.RAST.CDS.719, ERR1022415.contigs.RAST.CDS.722, ERR1022415.contigs.RAST.CDS.4259, ERR1022415.contigs.RAST.CDS.1271, ERR1022415.contigs.RAST.CDS.721, ERR1022415.contigs.RAST.CDS.720